Organism: Punica granatum
Source: MapMan bin assignment (PLAZA 5.0)

Genes assigned to this bin (1):
- PGR042G1009

MapMan bin: Chromatin organisation > post-translational histone modification > histone deacetylation > HD1 histone deacetylase family > class-I histone deacetylase activities > SNL-HDA19 histone deacetylase complex > associated component SAP18
Identifier: 12.3.2.1.1.2.3
Parent bin: Chromatin organisation > post-translational histone modification > histone deacetylation > HD1 histone deacetylase family > class-I histone deacetylase activities > SNL-HDA19 histone deacetylase complex
